Cell wall organisation > cell wall proteins > hydroxyproline-rich glycoprotein activities > arabinogalactan-protein activities > arabinogalactan protein glycosylation
Zea mays, MapMan bin assignment (MapMan store resource 537)

Identifier: 21.4.1.1.5
Parent bin: Cell wall organisation > cell wall proteins > hydroxyproline-rich glycoprotein activities > arabinogalactan-protein activities
Child terms with annotated genes: Cell wall organisation > cell wall proteins > hydroxyproline-rich glycoprotein activities > arabinogalactan-protein activities > arabinogalactan protein glycosylation > hydroxyproline O-galactosyltransferase (GALT) (10); Cell wall organisation > cell wall proteins > hydroxyproline-rich glycoprotein activities > arabinogalactan-protein activities > arabinogalactan protein glycosylation > hydroxyproline-O-galactosyltransferase (HPGT) (1)

Cell wall organisation > cell wall proteins > hydroxyproline-rich glycoprotein activities > arabinogalactan-protein activities > arabinogalactan protein glycosylation > hydroxyproline O-galactosyltransferase (GALT) (10):
LOC100192098 LOC100272858 LOC103648223 LOC100280586 LOC103644199 LOC100284618 LOC103625798 LOC100191478 Zm00001d033748 LOC100281660

Cell wall organisation > cell wall proteins > hydroxyproline-rich glycoprotein activities > arabinogalactan-protein activities > arabinogalactan protein glycosylation > hydroxyproline-O-galactosyltransferase (HPGT) (1):
- LOC100283552 (uncharacterized LOC100283552)
